D-tagatose 6-phosphate degradation in Lactiplantibacillus mudanjiangensis

Class: Carbohydrate metabolism. Proteins placed by automatic annotation (unreviewed entries).

Sub-pathway: D-glyceraldehyde 3-phosphate and glycerone phosphate from D-tagatose 6-phosphate
Step 1 of 2: tagatose-6-phosphate kinase (EC 2.7.1.144). Genes: MUDAN_MDHGFNIF_01688 (A0A660E1Y0)
  D-tagatofuranose 6-phosphate + ATP = D-tagatofuranose 1,6-bisphosphate + ADP + H(+) [RHEA:12420]
